Organism: Cucumis sativus
Source: MapMan bin assignment (MapMan store resource 536)

Genes assigned to this bin (3):
- yp_004849348.1
- csav3_ung210330
- csav3_5g015950

MapMan bin: Cellular respiration > oxidative phosphorylation > NADH dehydrogenase complex > module Q (electron output) > component NQO5/ND9
Identifier: 2.4.1.2.2
Parent bin: Cellular respiration > oxidative phosphorylation > NADH dehydrogenase complex > module Q (electron output)
